Organism: Filibacter tadaridae. Proteins placed by automatic annotation (unreviewed entries).

Sub-pathway: nicotinate D-ribonucleotide from nicotinate
Step 1 of 1: nicotinate phosphoribosyltransferase (EC 6.3.4.21). Genes: pncB2 (FILTAD_01034, A0A3P5X9V7)
  5-phospho-alpha-D-ribose 1-diphosphate + nicotinate + ATP + H2O = nicotinate beta-D-ribonucleotide + ADP + phosphate + diphosphate [RHEA:36163]

Sub-pathway: deamido-NAD(+) from nicotinate D-ribonucleotide
Step 1 of 1: nicotinate-nucleotide adenylyltransferase (EC 2.7.7.18). Genes: nadD (FILTAD_02760, A0A3P5XCI9)
  nicotinate beta-D-ribonucleotide + ATP + H(+) = deamido-NAD(+) + diphosphate [RHEA:22860]

Sub-pathway: NAD(+) from deamido-NAD(+) (ammonia route)
Step 1 of 1: NAD(+) synthase (EC 6.3.1.5). Genes: nadE (FILTAD_01035, A0A3P5X0V3)
  deamido-NAD(+) + NH4(+) + ATP = AMP + diphosphate + NAD(+) + H(+) [RHEA:21188]

Sub-pathway: quinolinate from L-kynurenine
Step 2 of 3: kynureninase (EC 3.7.1.3). Genes: kynU (FILTAD_00603, A0A3P5X133)
  L-kynurenine + H2O = anthranilate + L-alanine + H(+) [RHEA:16813]
  3-hydroxy-L-kynurenine + H2O = 3-hydroxyanthranilate + L-alanine + H(+) [RHEA:25143]

Pathway: NAD(+) biosynthesis (cofactor biosynthesis) in Filibacter tadaridae.
